# RNA biosynthesis > transcriptional regulation > transcription factor (ULT)

Organism: Davidia involucrata
Source: MapMan bin assignment (PLAZA 5.0)

Genes assigned to this bin (2):
- Dinv23696
- Dinv15472

Identifier: 15.5.42
Parent bin: RNA biosynthesis > transcriptional regulation
